A KEGG organism pathway
Organism: Brevundimonas subvibrioides (Prokaryotes > Bacteria > Alphaproteobacteria > Brevundimonas)
Derived from the reference map by orthology, which does not show that the pathway is active here.

Reaction sequence 1
Step 1: D-Fructose 6-phosphate => D-Glucosamine 6-phosphate. L-Glutamine + D-Fructose 6-phosphate <=> L-Glutamate + D-Glucosamine 6-phosphate (R00768, EC 2.6.1.16). Catalysed by glutamine---fructose-6-phosphate transaminase (isomerizing): Bresu_0485.
Step 2: D-Glucosamine 6-phosphate <=> alpha-D-Glucosamine 1-phosphate. alpha-D-Glucosamine 1-phosphate <=> D-Glucosamine 6-phosphate (R02060, EC 5.4.2.10). Catalysed by phosphoglucosamine mutase: Bresu_0484.
Step 3: alpha-D-Glucosamine 1-phosphate => N-Acetyl-alpha-D-glucosamine 1-phosphate. Acetyl-CoA + alpha-D-Glucosamine 1-phosphate <=> CoA + N-Acetyl-alpha-D-glucosamine 1-phosphate (R05332, EC 2.3.1.157). Catalysed by bifunctional UDP-N-acetylglucosamine pyrophosphorylase / glucosamine-1-phosphate N-acetyltransferase: Bresu_1568.
Step 4: N-Acetyl-alpha-D-glucosamine 1-phosphate => UDP-N-acetyl-alpha-D-glucosamine. UTP + N-Acetyl-alpha-D-glucosamine 1-phosphate <=> Diphosphate + UDP-N-acetyl-alpha-D-glucosamine (R00416, EC 2.7.7.23). Catalysed by bifunctional UDP-N-acetylglucosamine pyrophosphorylase / glucosamine-1-phosphate N-acetyltransferase: Bresu_1568.
Step 5: UDP-N-acetyl-alpha-D-glucosamine => UDP-N-acetyl-3-(1-carboxyvinyl)-D-glucosamine. Phosphoenolpyruvate + UDP-N-acetyl-alpha-D-glucosamine <=> UDP-N-acetyl-3-(1-carboxyvinyl)-D-glucosamine + Orthophosphate (R00660, EC 2.5.1.7). Catalysed by UDP-N-acetylglucosamine 1-carboxyvinyltransferase: Bresu_2247.
Step 6: UDP-N-acetyl-3-(1-carboxyvinyl)-D-glucosamine => UDP-N-acetylmuramate. UDP-N-acetylmuramate + NAD+ <=> UDP-N-acetyl-3-(1-carboxyvinyl)-D-glucosamine + NADH + H+ (R03191, EC 1.3.1.98). Catalysed by UDP-N-acetylmuramate dehydrogenase: Bresu_2691. Alternatively: UDP-N-acetylmuramate + NADP+ <=> UDP-N-acetyl-3-(1-carboxyvinyl)-D-glucosamine + NADPH + H+ (R03192, EC 1.3.1.98). Catalysed by UDP-N-acetylmuramate dehydrogenase: Bresu_2691.

Reaction sequence 2
Step 1: alpha-D-Glucose => alpha-D-Glucose 6-phosphate. ATP + alpha-D-Glucose <=> ADP + alpha-D-Glucose 6-phosphate (R01786, EC 2.7.1.2). Catalysed by glucokinase: Bresu_1034.
Step 2: alpha-D-Glucose 6-phosphate <=> D-Glucose 1-phosphate. D-Glucose 1-phosphate <=> alpha-D-Glucose 6-phosphate (R00959, EC 5.4.2.2). Catalysed by phosphomannomutase / phosphoglucomutase: Bresu_0273.
Step 3: D-Glucose 1-phosphate <=> UDP-glucose. UTP + D-Glucose 1-phosphate <=> Diphosphate + UDP-glucose (R00289, EC 2.7.7.9). Catalysed by UTP--glucose-1-phosphate uridylyltransferase: Bresu_0486.

Reaction sequence 3
Step 1: D-Fructose 6-phosphate <=> D-Mannose 6-phosphate. D-Mannose 6-phosphate <=> D-Fructose 6-phosphate (R00772, EC 5.3.1.8). Catalysed by mannose-1-phosphate guanylyltransferase / mannose-6-phosphate isomerase: Bresu_3272.
Step 2: D-Mannose 6-phosphate <=> D-Mannose 1-phosphate (R01818, EC 5.4.2.8). Catalysed by phosphomannomutase / phosphoglucomutase: Bresu_0273.
Step 3: D-Mannose 1-phosphate <=> GDP-mannose. GTP + D-Mannose 1-phosphate <=> Diphosphate + GDP-mannose (R00885, EC 2.7.7.13). Catalysed by mannose-1-phosphate guanylyltransferase / mannose-6-phosphate isomerase: Bresu_3272.

Reaction sequence 4
Step 1: UDP-glucose => UDP-glucuronate. UDP-glucose + H2O + 2 NAD+ <=> UDP-glucuronate + 2 NADH + 2 H+ (R00286, EC 1.1.1.22). Catalysed by UDPglucose 6-dehydrogenase: Bresu_2964.
Step 2: UDP-glucuronate <=> UDP-D-galacturonate (R01385, EC 5.1.3.6). Catalysed by UDP-glucuronate 4-epimerase: Bresu_1138.

Reaction sequence 5 (genes listed for only part of it)
Step 1: 1,6-Anhydro-N-acetyl-beta-muramate => N-Acetylmuramic acid 6-phosphate. Reaction R12755. No gene is listed for this step.
Step 2: N-Acetylmuramic acid 6-phosphate => N-Acetylmuramate. Reaction R11785. No gene is listed for this step.
Step 3: N-Acetylmuramate => N-Acetylmuramic acid alpha-1-phosphate. N-Acetylmuramate + ATP <=> N-Acetylmuramic acid alpha-1-phosphate + ADP (R11024, EC 2.7.1.221). Catalysed by N-acetylmuramate 1-kinase: Bresu_3178.
Step 4: N-Acetylmuramic acid alpha-1-phosphate => UDP-N-acetylmuramate. N-Acetylmuramic acid alpha-1-phosphate + UTP <=> UDP-N-acetylmuramate + Diphosphate (R11025, EC 2.7.7.99). Catalysed by N-acetyl-alpha-D-muramate 1-phosphate uridylyltransferase: Bresu_3177.

Further reactions
N-Acetyl-D-glucosamine => N-Acetyl-alpha-D-glucosamine 1-phosphate. N-Acetyl-D-glucosamine + ATP <=> N-Acetyl-alpha-D-glucosamine 1-phosphate + ADP (R08968, EC 2.7.1.162, 2.7.1.-). Catalysed by N-acetylmuramate 1-kinase: Bresu_3178.
Chitobiose => N-Acetyl-D-glucosamine. Chitobiose + H2O <=> 2 N-Acetyl-D-glucosamine (R00022, EC 3.2.1.52). Catalysed by beta-N-acetylhexosaminidase: Bresu_2987.
alpha-D-Glucose 6-phosphate <=> beta-D-Fructose 6-phosphate (R02740, EC 5.3.1.9). Catalysed by glucose-6-phosphate isomerase: Bresu_0193.
alpha-D-Glucose 6-phosphate <=> D-Fructose 6-phosphate (R13199, EC 5.3.1.9). Catalysed by glucose-6-phosphate isomerase: Bresu_0193.
UDP-glucose => UDP-6-sulfoquinovose. UDP-glucose + Sulfite <=> UDP-6-sulfoquinovose + H2O (R05775, EC 3.13.1.1). Catalysed by UDP-sulfoquinovose synthase: Bresu_0487.
1,4-beta-D-Xylan => D-Xylose. D-Xylose + 1,4-beta-D-Xylan <=> 1,4-beta-D-Xylan + H2O (R01433, EC 3.2.1.37). Catalysed by xylan 1,4-beta-xylosidase: Bresu_2938.
D-Mannose => D-Mannose 6-phosphate. Protein N(pi)-phospho-L-histidine + D-Mannose <=> Protein histidine + D-Mannose 6-phosphate (R02630, EC 2.7.1.191). Catalysed by mannose PTS system EIIA component: Bresu_0262.
D-Fructose => D-Fructose 6-phosphate. ATP + D-Fructose <=> ADP + D-Fructose 6-phosphate (R00760, EC 2.7.1.4). Catalysed by fructokinase: Bresu_2931, Bresu_2835, Bresu_1679.

Other genes on the map
Bresu_0507: N-acetylneuraminate synthase [K18430; EC 2.5.1.101]
Bresu_3265: acylneuraminate cytidylyltransferase [K18431; EC 2.7.7.82]
Bresu_3278: GDP-mannose 4,6-dehydratase [K01711; EC 4.2.1.47]
Bresu_3279: NAD-dependent epimerase/dehydratase [K15856; EC 1.1.1.281]

This pathway is Amino sugar and nucleotide sugar metabolism - Brevundimonas subvibrioides.
KEGG pathway bsb00520
Class: Metabolism > Glycan biosynthesis and metabolism

Modules complete in this genome
UDP-Glc biosynthesis, Glc => UDP-Glc (M00549)
UDP-GlcNAc biosynthesis, prokaryotes, Fru-6P => UDP-GlcNAc (M00909)
UDP-MurNAc biosynthesis, Fru-6P => UDP-MurNAc (M00995)
UDP-GlcA/GalA biosynthesis, UDP-Glc => UDP-GlcA => UDP-GalA (M00999)
GDP-Man biosynthesis, Fru-6P => GDP-Man (M01000)
